Organism: Halarchaeum sp. CBA1220, genome GCF_003721175.2 (Euryarchaeota); 7 of 9 orthologous groups of one pathway present.

- NadB, Aspartate oxidase (COG0029; EC 1.4.3.16): EFA46_RS01955 (WP_123075262.1, 484 aa)
- NadA, Quinolinate synthase (COG0379; EC 2.5.1.72): EFA46_RS01950 (WP_176969873.1, 369 aa)
- NadC, Nicotinate-nucleotide pyrophosphorylase (COG0157; EC 2.4.2.19): EFA46_RS01960 (WP_123075260.1, 270 aa)
- PncB, Nicotinate phosphoribosyltransferase (COG1488; EC 6.3.4.21): EFA46_RS04560 (WP_123074425.1, 386 aa)
- NadE, NAD+ synthase (COG0171; EC 6.3.1.5): EFA46_RS02615 (WP_123075030.1, 269 aa), EFA46_RS08650 (WP_123076656.1, 267 aa)
- NadR, Nicotinamide mononucleotide adenylyltransferase (COG1056; EC 2.7.7.1): EFA46_RS06105 (WP_123074150.1, 174 aa)
- PncC, Nicotinamide mononucleotide deamidase (COG1546; EC 3.5.1.42): EFA46_RS06760 (WP_123074028.1, 171 aa)
Not found in this genome: NadD (COG1057), NadR3 (COG3172)

Pathway or system: NAD biosynthesis.
